Organism: Triticum turgidum
Source: MapMan bin assignment (PLAZA 5.0)

Genes assigned to this bin (4):
TRITD1Av1G192110, TRITD1Bv1G182460, TRITD3Av1G196500, TRITD3Bv1G182390

MapMan bin: RNA biosynthesis > RNA polymerase II-dependent transcription > transcription initiation > TFIIf basal transcription factor heterodimer > subunit beta
Identifier: 15.3.3.4.2
Parent bin: RNA biosynthesis > RNA polymerase II-dependent transcription > transcription initiation > TFIIf basal transcription factor heterodimer
